Pathway: MAPK signaling pathway - fly - Hyla sarda (Sardinian treefrog)
KEGG pathway hsq04013
Organism: Hyla sarda (Sardinian treefrog) (Eukaryotes > Animals > Amphibians > Anura)
Derived from the reference map by orthology, which does not show that the pathway is active here.
Only part of this genome's gene assignments is listed here.
Class: Environmental Information Processing > Signal transduction

Interactions and regulation (reference wiring, genes placed by orthology):
- Key: -> activation, -| inhibition, => induced expression, =| repressed expression, --- binding, -+- dissociation, ..> indirect effect, -/- lost interaction, ... state change.
- RASA1 -| KRAS/130293178 [KRAS]
- MAP2K1 phosphorylates MAPK1
- MAPK1 phosphorylates ETS1
- MAPK1 -| ETV6 (phosphorylation)
- ETS1 => PROX1
- ETV6 =| PROX1
- PTPN11/130293432 [PTPN11] -> 130297431 [GRB2]
- 130297431 [GRB2] -> SOS2/SOS1
- SOS2/SOS1 -> KRAS/130293178 [KRAS]
- SPRY2 -| 130297431 [GRB2]
- SPRY2 -> RASA3
- RASA3 -| KRAS/130293178 [KRAS]
- PPP2CA/PPP2CB dephosphorylates KSR2
- KSR2 --- YWHAZ/YWHAB/YWHAQ
- CNKSR2/130291147 [CNKSR2] --- SAMD12/SAMD10
- IPO7 -> MAPK1
- XPO1 -| ETV6
- SIAH1 --- TBL1X/TBL1XR1
- SIAH1 -> UBE2D1/UBE2D3/UBE2D4
- RAC1 -> MAP3K9
- MAP3K9 phosphorylates MAP2K7
- MAP2K7 phosphorylates MAPK10
- MAPK10 phosphorylates JUN
- MAPK10 -| ETV6 (phosphorylation)
- ETV6 =| BMP4; PFN2
- PPM1B -| MAP3K9; MAP3K7 (dephosphorylation)
- MAP3K7 phosphorylates MAP2K7 and MAP2K4
- MAP2K4 phosphorylates MAPK10
- STRN3/STRN --- MAPK10; MAP2K7; JUN
- JUN => BMP4; PFN2
- BMP4 -> BMPR1B
- BMPR1B ..> MAPK12 group (MAPK12, MAPK11, 130275949 [P38], 130356316 [P38])
- MAPK12 group phosphorylates MEF2A
- MAPK12 group => TBX2 (indirect effect)
- MEF2A => SOD2

Genes:
- ETS1 (130294466): C-ets-1 [K02678]
- SOS2 (130295920): son of sevenless [K03099]
- SOS1 (130362643): son of sevenless [K03099]
- ETV6 (130267777): ETS translocation variant 6/7 [K03211]
- RASA1 (130290719): Ras GTPase-activating protein 1 [K04352]
- 130297431: growth factor receptor-bound protein 2-B-like isoform X1 [K04364]
- MAP2K1 (130368276): mitogen-activated protein kinase kinase 1 [K04368; EC 2.7.12.2]
- MAPK1 (130282993): mitogen-activated protein kinase 1/3 [K04371; EC 2.7.11.24]
- PPP2CA (130267211): serine/threonine-protein phosphatase 2A catalytic subunit [K04382; EC 3.1.3.16]
- PPP2CB (130367048): serine/threonine-protein phosphatase 2A catalytic subunit [K04382; EC 3.1.3.16]
- RAC1 (130285048): Ras-related C3 botulinum toxin substrate 1 [K04392]
- MAP3K9 (130294834): mitogen-activated protein kinase kinase kinase 9 [K04417; EC 2.7.11.25]
- MAP3K5 (130362332): mitogen-activated protein kinase kinase kinase 5 [K04426; EC 2.7.11.25]
- MAP3K7 (130362122): mitogen-activated protein kinase kinase kinase 7 [K04427; EC 2.7.11.25]
- MAP3K4 (130362398): mitogen-activated protein kinase kinase kinase 4 [K04428; EC 2.7.11.25]
- MAP2K4 (130297245): mitogen-activated protein kinase kinase 4 [K04430; EC 2.7.12.2]
- MAP2K7 (130367863): mitogen-activated protein kinase kinase 7 [K04431; EC 2.7.12.2]
- MAPK10 (130363909): mitogen-activated protein kinase 8/9/10 (c-Jun N-terminal kinase) [K04440; EC 2.7.11.24]
- 130275949: p38 MAP kinase [K04441; EC 2.7.11.24]
- 130356316: p38 MAP kinase [K04441; EC 2.7.11.24]
- MAPK12 (130369054): p38 MAP kinase [K04441; EC 2.7.11.24]
- MAPK11 (130369055): p38 MAP kinase [K04441; EC 2.7.11.24]
- JUN (130283442): transcription factor AP-1 [K04448]
- PPM1B (130362946): protein phosphatase 1B [K04461; EC 3.1.3.16]
- SIAH1 (130276370): E3 ubiquitin-protein ligase SIAH1 [K04506; EC 2.3.2.27]
- TBL1X (130356848): transducin (beta)-like 1 [K04508]
- TBL1XR1 (130361773): transducin (beta)-like 1 [K04508]
- SOD2 (130362542): superoxide dismutase, Fe-Mn family [K04564; EC 1.15.1.1]
- BMP4 (130295341): bone morphogenetic protein 4 [K04662]
- SRC (130297427): tyrosine-protein kinase Src [K05704; EC 2.7.10.2]
- PFN2 (130361576): profilin [K05759]
- UBE2D1 (130282078): ubiquitin-conjugating enzyme E2 D [K06689; EC 2.3.2.23]
- UBE2D3 (130362259): ubiquitin-conjugating enzyme E2 D [K06689; EC 2.3.2.23]
- UBE2D4 (130368027): ubiquitin-conjugating enzyme E2 D [K06689; EC 2.3.2.23]
- PTPN11 (130285285): tyrosine-protein phosphatase non-receptor type 11 [K07293; EC 3.1.3.48]
- 130293432: tyrosine-protein phosphatase non-receptor type 11 [K07293; EC 3.1.3.48]
- TEC (130356309): tyrosine-protein kinase Tec [K07364; EC 2.7.10.2]
- KRAS (130267787): GTPase KRas [K07827]
- 130293178: GTPase KRas [K07827]
- NR2E1 (130362177): nuclear receptor subfamily 2 group E member 1 [K08545]
- CYLD (130276677): ubiquitin carboxyl-terminal hydrolase CYLD [K08601; EC 3.4.19.12]
- MEF2A (130368322): MADS-box transcription enhancer factor 2A [K09260]
- TBX2 (130355887): T-box protein 2 [K10176]
- RASA3 (130355618): Ras GTPase-activating protein 3 [K12380]
- BMPR1B (130362564): bone morphogenetic protein receptor type-1B [K13578; EC 2.7.11.30]
- XPO1 (130362761): exportin-1 [K14290]
- YWHAZ (130274315): 14-3-3 protein beta/theta/zeta [K16197]
- YWHAB (130296689): 14-3-3 protein beta/theta/zeta [K16197]
- YWHAQ (130361322): 14-3-3 protein beta/theta/zeta [K16197]
- SPRY2 (130357739): protein sprouty homolog 2 [K17383]
- 130291147: connector enhancer of kinase suppressor of Ras 2 [K17536]
- CNKSR2 (130356720): connector enhancer of kinase suppressor of Ras 2 [K17536]
- STRN3 (130295360): striatin 1/3/4 [K17608]
- STRN (130362584): striatin 1/3/4 [K17608]
- KSR2 (130285514): kinase suppressor of Ras 2 [K18529; EC 2.7.11.1]
- PROX1 (130363022): prospero homeobox 1 [K20211]
- IPO7 (130277358): importin-7 [K20223]
- SAMD12 (130274374): sterile alpha motif domain-containing protein 10/12 [K28209]
- SAMD10 (130297109): sterile alpha motif domain-containing protein 10/12 [K28209]
